A KEGG organism pathway
Organism: Oxalobacter vibrioformis (Prokaryotes > Bacteria > Betaproteobacteria > Oxalobacter)
Projected from a reference pathway through KEGG orthologs, so not all of it need apply to this organism.
Only part of this genome's gene assignments is listed here.

Reactions:
Primary alcohol <=> Aldehyde. Primary alcohol + NAD+ <=> Aldehyde + NADH + H+ (R00623, EC 1.1.1.1). Catalysed by alcohol dehydrogenase: NB640_02215; acetaldehyde dehydrogenase / alcohol dehydrogenase: adhE (NB640_12855); alcohol dehydrogenase, propanol-preferring: adhP (NB640_02270).
Aldehyde <=> Fatty acid. Aldehyde + NAD+ + H2O <=> Fatty acid + NADH + H+ (R00631, EC 1.2.1.3). Catalysed by aldehyde dehydrogenase (NAD+): NB640_08685.

The pathway described above: Fatty acid degradation - Oxalobacter vibrioformis
KEGG pathway ovb00071
Class: Metabolism > Lipid metabolism
